# Protein biosynthesis > ribosome biogenesis > large ribosomal subunit (LSU) > LSU processome > pre-60S ribosomal subunit nuclear export > export factor (MRT4)

Organism: Allium sativum
Source: MapMan bin assignment (PLAZA 5.0)

Genes assigned to this bin (5):
- Asa3G04801
- Asa7G05556
- Asa2G03460
- Asa7G05555
- Asa2G05152

Identifier: 17.1.2.2.2.6
Parent bin: Protein biosynthesis > ribosome biogenesis > large ribosomal subunit (LSU) > LSU processome > pre-60S ribosomal subunit nuclear export
